# Redox homeostasis > enzymatic reactive oxygen scavenging

Organism: Citrus clementina
Source: MapMan bin assignment (PLAZA 5.0)

Redox homeostasis > enzymatic reactive oxygen scavenging > superoxide dismutase activities (10):
- LOC18034880 (superoxide dismutase [Cu-Zn], chloroplastic)
- LOC18034928 (superoxide dismutase [Cu-Zn] 2)
- LOC18042601 (superoxide dismutase [Cu-Zn] 4A)
- LOC18042975 (superoxide dismutase [Cu-Zn])
- LOC18043563 (superoxide dismutase [Fe] 3, chloroplastic)
- LOC18044014 (superoxide dismutase [Mn], mitochondrial)
- LOC18044159 (superoxide dismutase [Fe], chloroplastic)
- LOC18044160 (superoxide dismutase [Fe], chloroplastic)
- LOC18047328 (superoxide dismutase [Cu-Zn] 2)
- LOC18049138 (copper chaperone for superoxide dismutase, chloroplastic/cytosolic)

Redox homeostasis > enzymatic reactive oxygen scavenging > catalase (2):
- LOC18041273 (catalase)
- LOC18041274 (catalase isozyme 1)

Redox homeostasis > enzymatic reactive oxygen scavenging > glutathione peroxidase (5):
Ciclev10022569m.g, LOC18054271, LOC18047405, LOC18047364, LOC18046145

Identifier: 10.2
Parent bin: Redox homeostasis
Child terms with annotated genes: Redox homeostasis > enzymatic reactive oxygen scavenging > superoxide dismutase activities (10); Redox homeostasis > enzymatic reactive oxygen scavenging > catalase (2); Redox homeostasis > enzymatic reactive oxygen scavenging > glutathione peroxidase (5)
